Organism: Methanobacterium formicicum. Proteins placed by automatic annotation (unreviewed entries).

Sub-pathway: L-proline from L-glutamate 5-semialdehyde
Step 1 of 1: pyrroline-5-carboxylate reductase (EC 1.5.1.2). Genes: proC (MB9_2205, A0A0S4FRT6)
  L-proline + NADP(+) = (S)-1-pyrroline-5-carboxylate + NADPH + 2 H(+) [RHEA:14109]
  L-proline + NAD(+) = (S)-1-pyrroline-5-carboxylate + NADH + 2 H(+) [RHEA:14105]

Pathway: L-proline biosynthesis (amino-acid biosynthesis) in Methanobacterium formicicum.
